Organism: Phaeobacter gallaeciensis DSM 26640, genome GCF_000511385.1 (Alphaproteobacteria); 7 of 9 orthologous groups of one pathway present.

- NadB, Aspartate oxidase (COG0029; EC 1.4.3.16): GAL_RS03150 (WP_024096143.1, 560 aa)
- NadA, Quinolinate synthase (COG0379; EC 2.5.1.72): GAL_RS03155 (WP_024096144.1, 350 aa)
- NadC, Nicotinate-nucleotide pyrophosphorylase (COG0157; EC 2.4.2.19): GAL_RS03145 (WP_024096142.1, 284 aa)
- PncB, Nicotinate phosphoribosyltransferase (COG1488; EC 6.3.4.21): GAL_RS00170 (WP_024095590.1, 429 aa)
- NadD, Nicotinate mononucleotide adenylyltransferase (COG1057; EC 2.7.7.18): GAL_RS03915 (WP_043939776.1, 204 aa)
- NadE, NAD+ synthase (COG0171; EC 6.3.1.5): GAL_RS03820 (WP_024096274.1, 552 aa)
- PncC, Nicotinamide mononucleotide deamidase (COG1546; EC 3.5.1.42): GAL_RS09410 (WP_024097350.1, 160 aa)
Not found in this genome: NadR (COG1056), NadR3 (COG3172)

Pathway or system: NAD biosynthesis.
